UDP-N-acetyl-alpha-D-glucosamine biosynthesis in Takifugu bimaculatus

Class: Nucleotide-sugar biosynthesis. Proteins placed by automatic annotation (unreviewed entries).

Sub-pathway: N-acetyl-alpha-D-glucosamine 1-phosphate from alpha-D-glucosamine 6-phosphate (route I)
Step 1 of 2: glucosamine-phosphate N-acetyltransferase (EC 2.3.1.4). Genes: fugu_002966 (A0A4Z2BG06)
  D-glucosamine 6-phosphate + acetyl-CoA = N-acetyl-D-glucosamine 6-phosphate + CoA + H(+) [RHEA:10292]

Sub-pathway: alpha-D-glucosamine 6-phosphate from D-fructose 6-phosphate
Step 1 of 1: glutamine--fructose-6-phosphate transaminase (isomerizing) (EC 2.6.1.16). Genes: fugu_013286 (A0A4Z2C397)
  D-fructose 6-phosphate + L-glutamine = D-glucosamine 6-phosphate + L-glutamate [RHEA:13237]
